MapMan bin: Nutrient uptake > metal homeostasis > iron > regulation > bHLH-IVa-class iron homeostasis regulator
Species: Setaria italica
Database: MapMan bin assignment (PLAZA 5.0)
Identifier: 25.4.2.1.7
Parent bin: Nutrient uptake > metal homeostasis > iron > regulation

Genes assigned to this bin (11):
Seita.9G143800 Seita.3G401700 Seita.9G110600 Seita.9G378600 Seita.9G144000 Seita.9G143900 Seita.7G107800 Seita.7G167600 Seita.9G480900 Seita.3G112500 Seita.3G055600
